Regulon: Brast01G374200 targets
Species: Brachypodium stacei
Database: PlantRegMap
Method: promoter motif matches that lie in conserved elements or pass the FunTFBS conservation filter

Targets with a functional binding site (FunTFBS) (405):
Brast01G004600, Brast01G010700, Brast01G013200, Brast01G014000, Brast01G021300, Brast01G029200, Brast01G031600, Brast01G031700, Brast01G045900, Brast01G048700, Brast01G080700, Brast01G085700, Brast01G091500, Brast01G104900, Brast01G118000, Brast01G137200, Brast01G137300, Brast01G138100, Brast01G138600, Brast01G146400, Brast01G153400, Brast01G160800, Brast01G165500, Brast01G168100, Brast01G168900,
Brast01G179900, Brast01G180000, Brast01G192000, Brast01G193600, Brast01G194800, Brast01G196500, Brast01G203700, Brast01G221900, Brast01G232300, Brast01G256900, Brast01G270900, Brast01G274900, Brast01G275000, Brast01G295100, Brast01G297500, Brast01G314600, Brast01G317200, Brast01G317300, Brast01G317400, Brast01G321000, Brast01G321900, Brast01G340100, Brast01G349600, Brast01G353400, Brast01G355000,
Brast01G369000, Brast01G369100, Brast01G386000, Brast02G001400, Brast02G004100, Brast02G009400, Brast02G036700, Brast02G036900, Brast02G038600, Brast02G044000, Brast02G061000, Brast02G061700, Brast02G079000, Brast02G080100, Brast02G080200, Brast02G082500, Brast02G087400, Brast02G088400, Brast02G092600, Brast02G096100, Brast02G108400, Brast02G109100, Brast02G139600, Brast02G143900, Brast02G154800,
Brast02G172100, Brast02G176900, Brast02G182600, Brast02G184600, Brast02G206700, Brast02G213500, Brast02G233300, Brast02G237600, Brast02G249000, Brast02G252400, Brast02G255900, Brast02G273400, Brast02G278200, Brast02G278600, Brast02G291900, Brast02G301700, Brast02G303700, Brast02G326500, Brast02G334700, Brast02G340700, Brast02G349000, Brast02G357000, Brast02G364500, Brast02G364600, Brast02G370800,
Brast02G371000, Brast02G373800, Brast02G379300, Brast02G381700, Brast02G384000, Brast02G384300, Brast02G384400, Brast02G386500, Brast02G387900, Brast03G004900, Brast03G013800, Brast03G042300, Brast03G049500, Brast03G050400, Brast03G051200, Brast03G053700, Brast03G068000, Brast03G077700, Brast03G080600, Brast03G131300, Brast03G139600, Brast03G140400, Brast03G141100, Brast03G161300, Brast03G163300,
Brast03G163500, Brast03G165100, Brast03G182400, Brast03G193100, Brast03G198600, Brast03G199000, Brast03G199300, Brast03G210200, Brast03G219000, Brast03G221100, Brast03G229300, Brast03G234000, Brast03G234100, Brast03G235300, Brast03G250500, Brast03G256900, Brast03G257100, Brast03G258500, Brast03G262500, Brast03G266600, Brast03G269300, Brast03G279400, Brast03G286700, Brast03G303800, Brast03G306900,
Brast03G307100, Brast03G307200, Brast03G309100, Brast04G002500, Brast04G002600, Brast04G004400, Brast04G032300, Brast04G033900, Brast04G034800, Brast04G043900, Brast04G051100, Brast04G052100, Brast04G054000, Brast04G054100, Brast04G059600, Brast04G061000, Brast04G062600, Brast04G063300, Brast04G063400, Brast04G075300, Brast04G079300, Brast04G081100, Brast04G090400, Brast04G090800, Brast04G096600,
Brast04G098600, Brast04G104300, Brast04G141300, Brast04G143800, Brast04G143900, Brast04G210700, Brast04G224300, Brast04G228900, Brast04G237300, Brast04G283300, Brast04G286400, Brast04G296500, Brast04G304500, Brast04G308600, Brast04G310800, Brast04G322600, Brast04G325500, Brast04G326800, Brast04G327800, Brast04G329700, Brast04G330500, Brast04G333200, Brast04G334300, Brast04G338300, Brast05G004000,
Brast05G008100, Brast05G016100, Brast05G017800, Brast05G022600, Brast05G034700, Brast05G036500, Brast05G048700, Brast05G071300, Brast05G071800, Brast05G093500, Brast05G093700, Brast05G107700, Brast05G113000, Brast05G113400, Brast05G115000, Brast05G128500, Brast05G140000, Brast05G151400, Brast05G151500, Brast05G154900, Brast05G158000, Brast05G165900, Brast05G175600, Brast05G181200, Brast05G181600,
Brast05G181900, Brast05G189800, Brast05G197500, Brast05G197600, Brast05G199800, Brast05G209200, Brast05G222700, Brast05G226700, Brast05G252600, Brast05G255900, Brast05G256700, Brast05G260600, Brast05G263100, Brast05G268400, Brast05G286700, Brast05G287300, Brast06G002900, Brast06G006500, Brast06G010300, Brast06G015400, Brast06G017500, Brast06G031700, Brast06G035100, Brast06G038500, Brast06G049700,
Brast06G052600, Brast06G058300, Brast06G067500, Brast06G091700, Brast06G093400, Brast06G095100, Brast06G096200, Brast06G106900, Brast06G120400, Brast06G121800, Brast06G124100, Brast06G137800, Brast06G218700, Brast06G218900, Brast06G228800, Brast06G229100, Brast06G233600, Brast06G240400, Brast07G002300, Brast07G003700, Brast07G009000, Brast07G018100, Brast07G028100, Brast07G028400, Brast07G028500,
Brast07G043000, Brast07G055300, Brast07G063500, Brast07G067800, Brast07G080700, Brast07G087500, Brast07G089400, Brast07G115700, Brast07G117500, Brast07G117700, Brast07G118500, Brast07G121200, Brast07G132100, Brast07G143400, Brast07G156200, Brast07G169200, Brast07G184700, Brast07G197500, Brast07G200000, Brast07G200800, Brast07G221000, Brast07G230700, Brast07G234300, Brast07G237300, Brast07G237500,
Brast07G237600, Brast07G238500, Brast07G240900, Brast08G007400, Brast08G007800, Brast08G013800, Brast08G021800, Brast08G028800, Brast08G030600, Brast08G036200, Brast08G049100, Brast08G076200, Brast08G088800, Brast08G095600, Brast08G109200, Brast08G113200, Brast08G117400, Brast08G126200, Brast08G134900, Brast08G148100, Brast08G157500, Brast08G159100, Brast08G165600, Brast08G169900, Brast08G172300,
Brast08G176000, Brast08G187500, Brast08G197400, Brast08G204600, Brast08G212200, Brast08G213900, Brast08G218600, Brast08G232300, Brast08G232700, Brast09G016300, Brast09G017100, Brast09G039500, Brast09G046100, Brast09G047300, Brast09G048200, Brast09G062900, Brast09G069100, Brast09G087200, Brast09G094000, Brast09G100300, Brast09G106800, Brast09G109900, Brast09G113300, Brast09G116400, Brast09G122600,
Brast09G122800, Brast09G122900, Brast09G130400, Brast09G142700, Brast09G152300, Brast09G163700, Brast09G163800, Brast09G166700, Brast09G167800, Brast09G187000, Brast09G187400, Brast09G188100, Brast09G198700, Brast09G199300, Brast09G201200, Brast09G214700, Brast09G244800, Brast09G253000, Brast09G254800, Brast09G257000, Brast09G260600, Brast09G261000, Brast09G263500, Brast10G001800, Brast10G006400,
Brast10G010000, Brast10G012100, Brast10G014900, Brast10G054200, Brast10G060400, Brast10G061000, Brast10G066900, Brast10G070300, Brast10G080600, Brast10G081400, Brast10G090500, Brast10G094800, Brast10G106500, Brast10G113500, Brast10G121200, Brast10G128300, Brast10G134600, Brast10G140100, Brast10G140700, Brast10G151800, Brast10G164100, Brast10G164400, Brast10G171200, Brast10G171900, Brast10G177000,
Brast10G177700, Brast10G186800, Brast10G186900, Brast10G187500, Brast10G193400

Targets with a motif in a conserved element (1058):
Brast01G001800, Brast01G005000, Brast01G005300, Brast01G005400, Brast01G008400, Brast01G009500, Brast01G010100, Brast01G010200, Brast01G013300, Brast01G013600, Brast01G014200, Brast01G014600, Brast01G015800, Brast01G016600, Brast01G016800, Brast01G021400, Brast01G022100, Brast01G022300, Brast01G027300, Brast01G029400, Brast01G032500, Brast01G033900, Brast01G034600, Brast01G035700, Brast01G041700,
Brast01G041800, Brast01G043400, Brast01G043600, Brast01G046000, Brast01G046900, Brast01G047600, Brast01G048000, Brast01G048800, Brast01G049500, Brast01G049600, Brast01G049700, Brast01G049800, Brast01G050100, Brast01G050200, Brast01G050300, Brast01G051200, Brast01G052600, Brast01G055200, Brast01G056000, Brast01G056900, Brast01G057700, Brast01G057900, Brast01G060800, Brast01G066600, Brast01G067400,
Brast01G068600, Brast01G069000, Brast01G069200, Brast01G069800, Brast01G071700, Brast01G072300, Brast01G073000, Brast01G076000, Brast01G076400, Brast01G076600, Brast01G078300, Brast01G081200, Brast01G082400, Brast01G082900, Brast01G085600, Brast01G089100, Brast01G093800, Brast01G094100, Brast01G095800, Brast01G100000, Brast01G100100, Brast01G100400, Brast01G100700, Brast01G101000, Brast01G105500,
Brast01G105700, Brast01G109700, Brast01G112100, Brast01G117600, Brast01G117700, Brast01G118600, Brast01G120500, Brast01G121800, Brast01G122000, Brast01G122200, Brast01G128200, Brast01G128400, Brast01G128500, Brast01G128600, Brast01G131500, Brast01G136900, Brast01G137000, Brast01G141500, Brast01G142300, Brast01G150000, Brast01G150800, Brast01G152500, Brast01G154500, Brast01G167300, Brast01G168000,
Brast01G168300, Brast01G171200, Brast01G172500, Brast01G172800, Brast01G173400, Brast01G174000, Brast01G182400, Brast01G184500, Brast01G185200, Brast01G187400, Brast01G190900, Brast01G191000, Brast01G192300, Brast01G193800, Brast01G196800, Brast01G197900, Brast01G198000, Brast01G201100, Brast01G202500, Brast01G205100, Brast01G208200, Brast01G209700, Brast01G212200, Brast01G214300, Brast01G219100,
Brast01G220200, Brast01G226200, Brast01G226300, Brast01G227300, Brast01G228400, Brast01G230000, Brast01G240700, Brast01G241200, Brast01G242100, Brast01G244300, Brast01G246200, Brast01G251000, Brast01G251500, Brast01G251600, Brast01G252900, Brast01G267400, Brast01G276200, Brast01G276900, Brast01G277100, Brast01G278600, Brast01G280400, Brast01G285000, Brast01G289400, Brast01G298000, Brast01G299600,
Brast01G304600, Brast01G305900, Brast01G313100, Brast01G313200, Brast01G314100, Brast01G315400, Brast01G319600, Brast01G319800, Brast01G323500, Brast01G323600, Brast01G324900, Brast01G325000, Brast01G325500, Brast01G327900, Brast01G328600, Brast01G329100, Brast01G333600, Brast01G336600, Brast01G346100, Brast01G346200, Brast01G348900, Brast01G349700, Brast01G356700, Brast01G358100, Brast01G359400,
Brast01G360300, Brast01G361800, Brast01G364400, Brast01G366000, Brast01G366800, Brast01G370600, Brast01G371100, Brast01G376300, Brast01G377200, Brast01G381200, Brast01G386200, Brast01G386900, Brast01G388000, Brast01G389500, Brast01G389900, Brast01G391500, Brast01G394200, Brast01G394300, Brast01G394500, Brast01G397900, Brast01G398700, Brast01G403700, Brast01G406200, Brast01G411900, Brast01G412000,
Brast01G412100, Brast01G412200, Brast01G414300, Brast01G414500, Brast01G414700, Brast02G000500, Brast02G001100, Brast02G001500, Brast02G002000, Brast02G002300, Brast02G002400, Brast02G002700, Brast02G003100, Brast02G009000, Brast02G009300, Brast02G010200, Brast02G011500, Brast02G011800, Brast02G015600, Brast02G015700, Brast02G018700, Brast02G021600, Brast02G022500, Brast02G022700, Brast02G022900,
Brast02G027100, Brast02G030400, Brast02G034700, Brast02G035500, Brast02G036800, Brast02G037400, Brast02G038400, Brast02G046200, Brast02G051000, Brast02G052200, Brast02G055900, Brast02G061400, Brast02G062100, Brast02G064100, Brast02G066400, Brast02G067900, Brast02G068800, Brast02G077300, Brast02G078000, Brast02G078800, Brast02G081200, Brast02G082300, Brast02G084700, Brast02G087000, Brast02G088300,
Brast02G089700, Brast02G091300, Brast02G096400, Brast02G096600, Brast02G097500, Brast02G100000, Brast02G100200, Brast02G101100, Brast02G105900, Brast02G108700, Brast02G112000, Brast02G113200, Brast02G113400, Brast02G113800, Brast02G119400, Brast02G123300, Brast02G125200, Brast02G126400, Brast02G127000, Brast02G127900, Brast02G128300, Brast02G129100, Brast02G132000, Brast02G133400, Brast02G138200,
Brast02G141200, Brast02G141300, Brast02G142100, Brast02G142400, Brast02G146100, Brast02G150500, Brast02G152000, Brast02G152300, Brast02G160700, Brast02G167200, Brast02G171900, Brast02G178000, Brast02G180800, Brast02G182100, Brast02G182700, Brast02G183900, Brast02G184000, Brast02G189700, Brast02G189800, Brast02G190000, Brast02G196300, Brast02G197700, Brast02G202100, Brast02G203900, Brast02G211000,
Brast02G212000, Brast02G216100, Brast02G220600, Brast02G223700, Brast02G224300, Brast02G225800, Brast02G232300, Brast02G240100, Brast02G246300, Brast02G246500, Brast02G248100, Brast02G250300, Brast02G251800, Brast02G255800, Brast02G256300, Brast02G256400, Brast02G263000, Brast02G266900, Brast02G272300, Brast02G272500, Brast02G276600, Brast02G277000, Brast02G277300, Brast02G281900, Brast02G285600,
Brast02G290500, Brast02G291700, Brast02G296800, Brast02G297400, Brast02G299800, Brast02G318400, Brast02G322600, Brast02G327600, Brast02G329000, Brast02G332800, Brast02G333300, Brast02G334400, Brast02G337000, Brast02G337600, Brast02G339000, Brast02G350800, Brast02G353900, Brast02G356400, Brast02G357500, Brast02G363500, Brast02G364800, Brast02G368600, Brast02G370100, Brast02G371900, Brast02G382500,
Brast02G384600, Brast02G384700, Brast02G384800, Brast02G386600, Brast02G388600, Brast02G390900, Brast02G393700, Brast02G394600, Brast03G000100, Brast03G002700, Brast03G006200, Brast03G010800, Brast03G013600, Brast03G013700, Brast03G018200, Brast03G018800, Brast03G022200, Brast03G025800, Brast03G026700, Brast03G031700, Brast03G043200, Brast03G044100, Brast03G047700, Brast03G050700, Brast03G050800,
Brast03G052400, Brast03G053300, Brast03G057700, Brast03G061500, Brast03G070000, Brast03G078700, Brast03G085400, Brast03G087000, Brast03G088400, Brast03G090000, Brast03G092700, Brast03G098800, Brast03G099400, Brast03G109000, Brast03G111100, Brast03G127000, Brast03G134100, Brast03G144300, Brast03G145000, Brast03G147100, Brast03G149300, Brast03G153200, Brast03G154700, Brast03G164300, Brast03G164600,
Brast03G166300, Brast03G174000, Brast03G183500, Brast03G185000, Brast03G204900, Brast03G205000, Brast03G206700, Brast03G208900, Brast03G209000, Brast03G218700, Brast03G220900, Brast03G228000, Brast03G228400, Brast03G238900, Brast03G239000, Brast03G239400, Brast03G240000, Brast03G240300, Brast03G247700, Brast03G249600, Brast03G252000, Brast03G252300, Brast03G261300, Brast03G269000, Brast03G273600,
Brast03G276300, Brast03G279300, Brast03G281500, Brast03G281600, Brast03G288900, Brast03G289000, Brast03G295700, Brast03G295800, Brast03G297500, Brast03G299400, Brast03G301000, Brast03G304900, Brast03G305000, Brast03G308700, Brast03G308800, Brast03G312400, Brast04G001400, Brast04G005700, Brast04G007000, Brast04G007900, Brast04G008700, Brast04G010600, Brast04G012800, Brast04G017300, Brast04G018300,
Brast04G019100, Brast04G022800, Brast04G024000, Brast04G025100, Brast04G029700, Brast04G030200, Brast04G030400, Brast04G030900, Brast04G031800, Brast04G039900, Brast04G041600, Brast04G045500, Brast04G047000, Brast04G048100, Brast04G050000, Brast04G050100, Brast04G051500, Brast04G051600, Brast04G056900, Brast04G058700, Brast04G059400, Brast04G060900, Brast04G061300, Brast04G062300, Brast04G062800,
Brast04G063100, Brast04G063200, Brast04G068100, Brast04G068500, Brast04G069000, Brast04G069400, Brast04G071200, Brast04G072100, Brast04G074700, Brast04G076900, Brast04G078800, Brast04G080400, Brast04G080900, Brast04G083900, Brast04G084300, Brast04G085700, Brast04G087300, Brast04G092200, Brast04G096100, Brast04G098000, Brast04G102800, Brast04G106100, Brast04G107900, Brast04G108200, Brast04G108900,
Brast04G114400, Brast04G114500, Brast04G117000, Brast04G119100, Brast04G121400, Brast04G125900, Brast04G130500, Brast04G131400, Brast04G133200, Brast04G135700, Brast04G135900, Brast04G136300, Brast04G136400, Brast04G146100, Brast04G152400, Brast04G153500, Brast04G153600, Brast04G154200, Brast04G157700, Brast04G160300, Brast04G167300, Brast04G167400, Brast04G169600, Brast04G171300, Brast04G176400,
Brast04G176900, Brast04G179300, Brast04G184900, Brast04G187800, Brast04G189800, Brast04G192000, Brast04G195700, Brast04G195800, Brast04G207500, Brast04G207600, Brast04G209100, Brast04G218400, Brast04G221000, Brast04G222300, Brast04G222400, Brast04G228100, Brast04G229000, Brast04G242600, Brast04G245300, Brast04G249200, Brast04G252100, Brast04G256100, Brast04G257200, Brast04G258800, Brast04G261700,
Brast04G262000, Brast04G264700, Brast04G269300, Brast04G273100, Brast04G274000, Brast04G274800, Brast04G278500, Brast04G281300, Brast04G283500, Brast04G284300, Brast04G286300, Brast04G287400, Brast04G290600, Brast04G291600, Brast04G294200, Brast04G294900, Brast04G295200, Brast04G305300, Brast04G311800, Brast04G311900, Brast04G312500, Brast04G315900, Brast04G317600, Brast04G318300, Brast04G318500,
Brast04G318600, Brast04G320500, Brast04G320900, Brast04G323300, Brast04G325400, Brast04G328500, Brast04G334000, Brast04G334100, Brast04G334800, Brast04G335200, Brast04G337500, Brast04G339300, Brast04G341500, Brast04G341600, Brast05G000700, Brast05G002100, Brast05G005400, Brast05G005500, Brast05G005600, Brast05G009400, Brast05G009500, Brast05G012700, Brast05G013100, Brast05G014900, Brast05G020700,
Brast05G023400, Brast05G023500, Brast05G026700, Brast05G030500, Brast05G034500, Brast05G040400, Brast05G046000, Brast05G050500, Brast05G056700, Brast05G056800, Brast05G059600, Brast05G063500, Brast05G068800, Brast05G069900, Brast05G075800, Brast05G079200, Brast05G079600, Brast05G100000, Brast05G103600, Brast05G108600, Brast05G108700, Brast05G109000, Brast05G111300, Brast05G111600, Brast05G114400,
Brast05G115300, Brast05G115700, Brast05G116600, Brast05G122300, Brast05G122400, Brast05G124300, Brast05G127500, Brast05G131100, Brast05G145800, Brast05G146900, Brast05G147000, Brast05G149600, Brast05G149900, Brast05G153900, Brast05G154200, Brast05G168100, Brast05G168700, Brast05G172000, Brast05G174800, Brast05G176900, Brast05G179200, Brast05G182700, Brast05G184100, Brast05G190100, Brast05G192200,
Brast05G193100, Brast05G197400, Brast05G198700, Brast05G199100, Brast05G199200, Brast05G204500, Brast05G207600, Brast05G208800, Brast05G210300, Brast05G210700, Brast05G214000, Brast05G214300, Brast05G218700, Brast05G221500, Brast05G221600, Brast05G222100, Brast05G224300, Brast05G225300, Brast05G235000, Brast05G238300, Brast05G241700, Brast05G243800, Brast05G245800, Brast05G251700, Brast05G253300,
Brast05G253700, Brast05G257700, Brast05G258500, Brast05G262700, Brast05G263400, Brast05G264400, Brast05G268200, Brast05G276600, Brast05G280200, Brast05G281800, Brast05G281900, Brast05G286400, Brast05G292400, Brast05G300600, Brast05G301700, Brast06G001700, Brast06G002300, Brast06G006100, Brast06G014200, Brast06G015100, Brast06G016800, Brast06G019300, Brast06G022400, Brast06G022900, Brast06G023000,
Brast06G024000, Brast06G027400, Brast06G028200, Brast06G031800, Brast06G032100, Brast06G035500, Brast06G035600, Brast06G035700, Brast06G041200, Brast06G050300, Brast06G051000, Brast06G058200, Brast06G058800, Brast06G059800, Brast06G061500, Brast06G064000, Brast06G068200, Brast06G074500, Brast06G075200, Brast06G077200, Brast06G078700, Brast06G078900, Brast06G080800, Brast06G082800, Brast06G083400,
Brast06G086200, Brast06G086700, Brast06G092600, Brast06G102100, Brast06G107500, Brast06G112400, Brast06G112900, Brast06G118000, Brast06G121400, Brast06G127600, Brast06G129000, Brast06G129100, Brast06G130600, Brast06G133900, Brast06G136000, Brast06G141400, Brast06G148700, Brast06G151500, Brast06G170800, Brast06G178200, Brast06G182700, Brast06G188100, Brast06G189700, Brast06G195000, Brast06G198800,
Brast06G212300, Brast06G217800, Brast06G223600, Brast06G237800, Brast06G241100, Brast06G244700, Brast06G247200, Brast06G247400, Brast06G247500, Brast07G002900, Brast07G004900, Brast07G016000, Brast07G017100, Brast07G019200, Brast07G019900, Brast07G022000, Brast07G026300, Brast07G026900, Brast07G027000, Brast07G027200, Brast07G028800, Brast07G028900, Brast07G030000, Brast07G030100, Brast07G030500,
Brast07G030800, Brast07G039900, Brast07G041500, Brast07G041600, Brast07G042200, Brast07G042300, Brast07G044000, Brast07G046700, Brast07G048600, Brast07G048700, Brast07G050000, Brast07G050100, Brast07G053600, Brast07G064700, Brast07G068100, Brast07G073200, Brast07G075000, Brast07G078000, Brast07G083000, Brast07G089300, Brast07G089800, Brast07G091400, Brast07G094500, Brast07G113400, Brast07G113900,
Brast07G115000, Brast07G124200, Brast07G125800, Brast07G141000, Brast07G143500, Brast07G149700, Brast07G149800, Brast07G153100, Brast07G154900, Brast07G159400, Brast07G178600, Brast07G178900, Brast07G182600, Brast07G187500, Brast07G188600, Brast07G190300, Brast07G190900, Brast07G192300, Brast07G196800, Brast07G200900, Brast07G206000, Brast07G206100, Brast07G206600, Brast07G208300, Brast07G213800,
Brast07G216800, Brast07G219000, Brast07G220400, Brast07G223800, Brast07G226700, Brast07G230200, Brast07G232800, Brast07G233800, Brast07G239600, Brast07G242500, Brast07G244900, Brast07G245000, Brast08G004300, Brast08G006200, Brast08G009400, Brast08G011000, Brast08G014800, Brast08G016700, Brast08G017600, Brast08G017800, Brast08G018900, Brast08G020500, Brast08G020600, Brast08G023200, Brast08G024500,
Brast08G025100, Brast08G026700, Brast08G028500, Brast08G031100, Brast08G032400, Brast08G032500, Brast08G033600, Brast08G033700, Brast08G034000, Brast08G037800, Brast08G039500, Brast08G042600, Brast08G046100, Brast08G046200, Brast08G053500, Brast08G056700, Brast08G057000, Brast08G063400, Brast08G067100, Brast08G070400, Brast08G071000, Brast08G072700, Brast08G074800, Brast08G076900, Brast08G077400,
Brast08G079100, Brast08G079200, Brast08G079600, Brast08G081200, Brast08G081600, Brast08G082300, Brast08G086200, Brast08G086600, Brast08G100600, Brast08G100700, Brast08G107700, Brast08G110400, Brast08G112200, Brast08G112700, Brast08G115500, Brast08G115900, Brast08G117200, Brast08G119500, Brast08G122000, Brast08G125300, Brast08G134000, Brast08G137700, Brast08G140200, Brast08G149400, Brast08G161500,
Brast08G163000, Brast08G167800, Brast08G170400, Brast08G171500, Brast08G177100, Brast08G177600, Brast08G184200, Brast08G186000, Brast08G194000, Brast08G194600, Brast08G195100, Brast08G197200, Brast08G198600, Brast08G199300, Brast08G202500, Brast08G205500, Brast08G207100, Brast08G209600, Brast08G214300, Brast08G214600, Brast08G222900, Brast08G223000, Brast08G226800, Brast08G228600, Brast08G231400,
Brast08G239400, Brast08G243600, Brast08G247600, Brast09G000500, Brast09G005700, Brast09G013900, Brast09G016000, Brast09G016400, Brast09G016500, Brast09G018200, Brast09G025000, Brast09G035600, Brast09G048700, Brast09G051200, Brast09G055200, Brast09G055500, Brast09G058900, Brast09G063600, Brast09G071100, Brast09G076300, Brast09G096300, Brast09G099200, Brast09G104200, Brast09G114300, Brast09G115000,
Brast09G119000, Brast09G119100, Brast09G119800, Brast09G120300, Brast09G120700, Brast09G123800, Brast09G124000, Brast09G134600, Brast09G138500, Brast09G138600, Brast09G151300, Brast09G152100, Brast09G152200, Brast09G153900, Brast09G154400, Brast09G156400, Brast09G164000, Brast09G172000, Brast09G172600, Brast09G174200, Brast09G182200, Brast09G184000, Brast09G189300, Brast09G191700, Brast09G197700,
Brast09G225400, Brast09G225500, Brast09G227900, Brast09G229900, Brast09G233800, Brast09G236200, Brast09G237100, Brast09G239000, Brast09G241100, Brast09G241300, Brast09G243300, Brast09G244700, Brast09G250800, Brast09G256300, Brast09G258800, Brast09G260000, Brast09G262900, Brast09G268800, Brast09G270100, Brast09G271400, Brast10G008900, Brast10G010500, Brast10G011000, Brast10G011400, Brast10G014800,
Brast10G015000, Brast10G016400, Brast10G022800, Brast10G026600, Brast10G026700, Brast10G034400, Brast10G039400, Brast10G039500, Brast10G050900, Brast10G051900, Brast10G052600, Brast10G053200, Brast10G060800, Brast10G061400, Brast10G062200, Brast10G062900, Brast10G064700, Brast10G064800, Brast10G072300, Brast10G076900, Brast10G077900, Brast10G080100, Brast10G080800, Brast10G080900, Brast10G084900,
Brast10G093400, Brast10G095800, Brast10G096300, Brast10G096500, Brast10G100200, Brast10G104800, Brast10G107800, Brast10G115100, Brast10G120600, Brast10G131300, Brast10G137000, Brast10G138900, Brast10G139000, Brast10G144400, Brast10G148500, Brast10G153400, Brast10G154700, Brast10G154800, Brast10G156300, Brast10G156600, Brast10G157200, Brast10G169200, Brast10G170200, Brast10G174500, Brast10G174700,
Brast10G179500, Brast10G180000, Brast10G186400, Brast10G193700, Brast10G194200, Brast10G199700, Brast10G200900, Brast10G201000
